Siroheme biosynthesis in Amycolatopsis pithecellobii

Class: Porphyrin-containing compound metabolism. Proteins placed by automatic annotation (unreviewed entries).

Sub-pathway: sirohydrochlorin from precorrin-2
Step 1 of 1: precorrin-2 dehydrogenase (EC 1.3.1.76). Genes: cobA (GKO32_31910, A0A6N7ZA09)
  precorrin-2 + NAD(+) = sirohydrochlorin + NADH + 2 H(+) [RHEA:15613]
